Organism: Vanilla planifolia
Source: MapMan bin assignment (PLAZA 5.0)

Decarboxylase (1):
HPP92_019398

MapMan bin: Lipid metabolism > glycerolipid biosynthesis > phosphatidylethanolamine > extramitochondrial phosphatidylserine decarboxylation pathway
Identifier: 5.2.4.2
Parent bin: Lipid metabolism > glycerolipid biosynthesis > phosphatidylethanolamine
Child terms with annotated genes: Lipid metabolism > glycerolipid biosynthesis > phosphatidylethanolamine > extramitochondrial phosphatidylserine decarboxylation pathway > phosphatidylserine decarboxylase (1)
